Pathway: IL-17 signaling pathway - Aotus nancymaae (Ma's night monkey)
KEGG pathway anan04657
Organism: Aotus nancymaae (Ma's night monkey) (Eukaryotes > Animals > Mammals > Primates)
Projected from a reference pathway through KEGG orthologs, so not all of it need apply to this organism.
Class: Organismal Systems > Immune system

## Interactions and regulation (reference wiring, genes placed by orthology)
* IL25 activates the complex of IL17RA + IL17RB.
* The complex of IL17RA + IL17RB activates TRADD and the complex of TRAF6 + TRAF3IP2.
* TRADD activates FADD.
* FADD activates CASP3/CASP8.
* The complex of TRAF6 + TRAF3IP2 indirectly activates NFKB1/RELA and FOS group (FOS, FOSB, JUN, JUND, FOSL1).
* FOS group induces expression of IL4, IL5, IL13, CCL17 and CCL11.
* NFKB1/RELA induces expression of IL4, IL5, IL13, CCL17 and CCL11.
* TRAF3IP2 activates IL17A and IL17RA.
* IL17A activates the complex of IL17RA + IL17RC.
* The complex of IL17RA + IL17RC indirectly activates MAPK3/MAPK1 and GSK3B.
* The complex of IL17RA + IL17RC binds TRAF3IP2.
* TRAF3IP2 activates the complex of TRAF5 + TRAF2.
* TRAF3IP2 activates TRAF6 by ubiquitination.
* TRAF6 activates the complex of MAP3K7 + TAB3 + TAB2 and CEBPB/105718811 [CEBPB].
* TRAF6 indirectly activates MAPK11 group (MAPK11, MAPK12, MAPK13, MAPK14, MAPK10, MAPK8, MAPK9, MAPK3, MAPK1, MAPK4, MAPK6, MAPK7, 135270076 [MAPK15]).
* The complex of MAP3K7 + TAB3 + TAB2 activates the complex of IKBKB + CHUK + IKBKG by phosphorylation.
* The complex of IKBKB + CHUK + IKBKG phosphorylates NFKBIA.
* MAPK11 group activates FOS group.
* FOS group induces expression of 105725378 [CXCL1_2_3]/105725381 [CXCL1_2_3], CXCL5/CXCL6, CXCL8, CXCL10, 105715052 [CCL2], 105715051 [CCL7], CCL20, IL6, TNF, PTGS2, CSF3, CSF2, DEFB4B/110567506 [DEFB4], MUC5AC/MUC5B, S100A7/135272297 [S100A7], S100A8, S100A9, LCN2, MMP1, 105719269 [MMP3] and MMP13.
* CEBPB/105718811 [CEBPB] induces expression of 105725378 [CXCL1_2_3]/105725381 [CXCL1_2_3], CXCL5/CXCL6, CXCL8, CXCL10, 105715052 [CCL2], 105715051 [CCL7], CCL20, IL6, TNF, PTGS2, CSF3, CSF2, DEFB4B/110567506 [DEFB4], MUC5AC/MUC5B, S100A7/135272297 [S100A7], S100A8, S100A9, LCN2, MMP1, 105719269 [MMP3] and MMP13.
* The complex of TRAF5 + TRAF2 activates ELAVL1 group (ELAVL1, 105727636 [ELAVL1], 110567287 [ELAVL1], 135272941 [ELAVL1], 135277800 [ELAVL1]).
* The complex of TRAF5 + TRAF2 inhibits SRSF1.
* GSK3B inhibits CEBPB/105718811 [CEBPB] by phosphorylation.
* MAPK3/MAPK1 inhibits CEBPB/105718811 [CEBPB] by phosphorylation.
* TRAF3 inhibits the complex of IL17RA + IL17RC.
* The complex of TNFAIP3 + ANAPC5 inhibits TRAF6.
* The complex of TNFAIP3 + ANAPC5 binds the complex of IL17RA + IL17RC.
* TBK1 inhibits TRAF3IP2 by phosphorylation.
* NFKB1/RELA induces expression of 105725378 [CXCL1_2_3]/105725381 [CXCL1_2_3], CXCL5/CXCL6, CXCL8, CXCL10, 105715052 [CCL2], 105715051 [CCL7], CCL20, IL6, TNF, PTGS2, CSF3, CSF2, DEFB4B/110567506 [DEFB4], MUC5AC/MUC5B, S100A7/135272297 [S100A7], S100A8, S100A9, LCN2, MMP1, 105719269 [MMP3] and MMP13.
* NFKB1/RELA dissociates from NFKBIA.
* IL17F activates the complex of IL17RA + IL17RC.
* TRAF4 inhibits TRAF3IP2.
* IKBKE activates TRAF3IP2 by phosphorylation.
* USP25 inhibits TRAF6 and the complex of TRAF5 + TRAF2.
* IL17C activates the complex of IL17RA + IL17RE/105726868 [IL17RE].
* The complex of IL17RA + IL17RE/105726868 [IL17RE] activates the complex of TRAF6 + TRAF3IP2.
* The complex of TRAF6 + TRAF3IP2 indirectly activates NFKB1/RELA and FOS group.
* FOS group induces expression of IL1B and IFNG.
* NFKB1/RELA induces expression of IL1B and IFNG.
* IL17B activates IL17RB.
* IL17RB activates the complex of TRAF6 + TRAF3IP2.
* The complex of TRAF6 + TRAF3IP2 indirectly activates NFKB1/RELA and FOS group.

## Genes
* MMP1 (105719263): matrix metalloproteinase-1 (interstitial collagenase) [K01388; EC 3.4.24.7]
* 105719269: matrix metalloproteinase-3 (stromelysin 1, progelatinase) [K01394; EC 3.4.24.17]
* CASP3 (105731015): caspase 3 [K02187; EC 3.4.22.56]
* FADD (105717652): FAS-associated death domain protein [K02373]
* NFKB1 (105706284): nuclear factor NF-kappa-B p105 subunit [K02580]
* GSK3B (105725013): glycogen synthase kinase 3 beta [K03083; EC 2.7.11.26]
* TNF (105706401): tumor necrosis factor superfamily, member 2 [K03156]
* TRADD (105728007): tumor necrosis factor receptor type 1-associated DEATH domain protein [K03171]
* TRAF2 (105712159): TNF receptor-associated factor 2 [K03173; EC 2.3.2.27]
* TRAF3 (105730166): TNF receptor-associated factor 3 [K03174]
* TRAF6 (105717285): (RefSeq) TNF receptor-associated factor 6 isoform X1 [K03175; EC 2.3.2.27]
* ANAPC5 (105728526): anaphase-promoting complex subunit 5 [K03352]
* 105707837: LOW QUALITY PROTEIN: heat shock protein HSP 90-alpha-like [K04079]
* 105714240: LOW QUALITY PROTEIN: heat shock protein HSP 90-beta-like [K04079]
* 105714282: LOW QUALITY PROTEIN: heat shock protein HSP 90-beta-like [K04079]
* HSP90AB1 (105714715): (RefSeq) heat shock protein HSP 90-beta [K04079]
* HSP90AA1 (105730178): (RefSeq) heat shock protein HSP 90-alpha [K04079]
* MAPK3 (105725499): mitogen-activated protein kinase 1/3 [K04371; EC 2.7.11.24]
* MAPK1 (105726903): mitogen-activated protein kinase 1/3 [K04371; EC 2.7.11.24]
* FOS (105707245): (RefSeq) protein c-Fos [K04379]
* CASP8 (105712654): caspase 8 [K04398; EC 3.4.22.61]
* TAB2 (105717345): TAK1-binding protein 2 [K04404]
* MAP3K7 (105711483): mitogen-activated protein kinase kinase kinase 7 [K04427; EC 2.7.11.25]
* MAPK10 (105707006): mitogen-activated protein kinase 10 isoform X1 [K04440; EC 2.7.11.24]
* MAPK8 (105709180): mitogen-activated protein kinase 8 isoform X1 [K04440; EC 2.7.11.24]
* MAPK9 (105716715): mitogen-activated protein kinase 9 isoform X1 [K04440; EC 2.7.11.24]
* MAPK11 (105704856): mitogen-activated protein kinase 11 [K04441; EC 2.7.11.24]
* MAPK12 (105704869): mitogen-activated protein kinase 12 [K04441; EC 2.7.11.24]
* MAPK13 (105723486): mitogen-activated protein kinase 13 isoform X1 [K04441; EC 2.7.11.24]
* MAPK14 (105723513): mitogen-activated protein kinase 14 isoform X1 [K04441; EC 2.7.11.24]
* JUN (105710356): transcription factor AP-1 [K04448]
* JUND (105711042): transcription factor jun-D [K04449]
* MAPK7 (105730712): mitogen-activated protein kinase 7 [K04464; EC 2.7.11.24]
* CHUK (105708229): inhibitor of nuclear factor kappa-B kinase subunit alpha [K04467; EC 2.7.11.10]
* FOSL1 (105724404): fos-like antigen 1 [K04502]
* IL1B (105704925): interleukin-1 beta [K04519]
* IFNG (105712036): interferon gamma [K04687]
* NFKBIA (105728554): (RefSeq) NF-kappa-B inhibitor alpha [K04734]
* RELA (105724416): transcription factor p65 [K04735]
* IL17RA (105718498): interleukin 17 receptor A [K05164]
* IL17RB (105722927): interleukin 17 receptor B [K05165]
* IL17RC (105731316): interleukin 17 receptor C [K05166]
* 105726868: interleukin 17 receptor E [K05168]
* IL17RE (105731322): interleukin 17 receptor E [K05168]
* IL6 (105713966): interleukin 6 [K05405]
* TBK1 (105711973): (RefSeq) serine/threonine-protein kinase TBK1 isoform X1 [K05410; EC 2.7.11.10]
* CSF3 (105717036): granulocyte colony-stimulating factor [K05423]
* CSF2 (105716207): granulocyte-macrophage colony-stimulating factor [K05427]
* IL5 (105711969): interleukin 5 [K05428]
* IL4 (105711654): interleukin 4 [K05430]
* IL13 (105716196): interleukin 13 [K05435]
* IL17A (105709585): interleukin 17A [K05489]
* IL17B (105718199): interleukin 17B [K05490]
* IL17C (105726563): interleukin 17C [K05491]
* IL17D (135273829): interleukin 17D [K05492]
* IL25 (105727334): interleukin 17E [K05493]
* IL17F (105709590): interleukin 17F [K05494]
* 105725378: C-X-C motif chemokine 2-like isoform X1 [K05505]
* 105725381: C-X-C motif chemokine 2 [K05505]
* CXCL5 (105725376): C-X-C motif chemokine 5/6 [K05506]
* CXCL6 (105725382): C-X-C motif chemokine 5/6 [K05506]
* 105715051: C-C motif chemokine 7 [K05509]
* MAPK4 (105709060): mitogen-activated protein kinase 4/6 [K06855; EC 2.7.11.24]
* MAPK6 (105710092): mitogen-activated protein kinase 4/6 [K06855; EC 2.7.11.24]
* IKBKB (105733545): inhibitor of nuclear factor kappa-B kinase subunit beta [K07209; EC 2.7.11.10]
* IKBKG (105727270): inhibitor of nuclear factor kappa-B kinase subunit gamma [K07210]
* IKBKE (105722101): inhibitor of nuclear factor kappa-B kinase subunit epsilon [K07211; EC 2.7.11.10]
* MMP13 (105719542): matrix metalloproteinase-13 (collagenase 3) [K07994; EC 3.4.24.-]
* FOSB (105713077): protein FosB [K09029]
* HSP90B1 (105728698): (RefSeq) endoplasmin [K09487]
* TRAF4 (105715113): TNF receptor-associated factor 4 [K09848]
* TRAF5 (105721902): TNF receptor-associated factor 5 [K09849]
* CXCL8 (105725383): interleukin 8 [K10030]
* 105718811: CCAAT/enhancer binding protein (C/EBP), beta [K10048]
* CEBPB (105727379): CCAAT/enhancer binding protein (C/EBP), beta [K10048]
* USP25 (105711841): ubiquitin carboxyl-terminal hydrolase 25 [K11849; EC 3.4.19.12]
* TNFAIP3 (105732412): tumor necrosis factor, alpha-induced protein 3 [K11859; EC 3.4.19.12]
* PTGS2 (105711770): prostaglandin-endoperoxide synthase 2 [K11987; EC 1.14.99.1]
* CXCL10 (105713353): C-X-C motif chemokine 10 [K12671]
* TAB3 (105714757): TAK1-binding protein 3 [K12793]
* SRSF1 (105722800): (RefSeq) serine\/arginine-rich splicing factor 1 [K12890]
* ELAVL1 (105705808): (RefSeq) ELAV-like protein 1 [K13088]
* 105727636: ELAV-like protein 1 [K13088]
* 110567287: ELAV-like protein 1 [K13088]
* 135272941: ELAV-like protein 1 [K13088]
* 135277800: ELAV-like protein 1 [K13088]
* MUC5AC (105719813): (RefSeq) LOW QUALITY PROTEIN: mucin-5AC [K13908]
* MUC5B (105719814): (RefSeq) mucin-5B [K13908]
* 105715052: C-C motif chemokine 2 [K14624]
* CCL20 (105712704): C-C motif chemokine 20 [K14625]
* CCL11 (105715050): C-C motif chemokine 11 [K16597]
* 135270076: mitogen-activated protein kinase 15-like [K19603; EC 2.7.11.24]
* CCL17 (105714034): C-C motif chemokine 17 [K21083]
* 110567506: defensin beta 4A [K21100]
* DEFB4B (135271799): (RefSeq) beta-defensin 4B [K21100]
* TRAF3IP2 (105707436): adaptor protein CIKS [K21124]
* S100A7 (105707343): protein S100-A7 [K21126]
* 135272297: protein S100-A7 [K21126]
* S100A8 (105707357): protein S100-A8 [K21127]
* S100A9 (105707358): protein S100-A9 [K21128]
* LCN2 (105721161): lipocalin 2 [K21129]
